DTDP-L-rhamnose biosynthesis in Arthrobacter bussei

Class: Carbohydrate biosynthesis. Proteins placed by automatic annotation (unreviewed entries).

Other members. Genes: FNH21_01015 (A0A7X1NMC6)
